# Efferocytosis - Dechloromonas aquae
KEGG pathway daj04148
Organism: Dechloromonas aquae (Prokaryotes > Bacteria > Betaproteobacteria > Dechloromonas)
Projected from a reference pathway through KEGG orthologs, so not all of it need apply to this organism.
Only part of this genome's gene assignments is listed here.
Class: Cellular Processes > Transport and catabolism

Genes:
  petA (VX159_04560): ubiquinol-cytochrome c reductase iron-sulfur subunit [K00411; EC 7.1.1.8]
  rocF (VX159_05210): arginase [K01476; EC 3.5.3.1]
